Pathway: Caprolactam degradation - Peterkaempfera bronchialis
KEGG pathway stri00930
Organism: Peterkaempfera bronchialis (Prokaryotes > Bacteria > Actinomycetota > Peterkaempfera)
Projected from a reference pathway through KEGG orthologs, so not all of it need apply to this organism.
Class: Metabolism > Xenobiotics biodegradation and metabolism

Reactions:
Adipate semialdehyde => Adipate. Adipate semialdehyde + NADP+ + H2O <=> Adipate + NADPH + H+ (R05099, EC 1.2.1.4). Catalysed by NADP-dependent aldehyde dehydrogenase: C7M71_026240.
5-Carboxy-2-pentenoyl-CoA => (3S)-3-Hydroxyadipyl-CoA. 5-Carboxy-2-pentenoyl-CoA + H2O <=> (3S)-3-Hydroxyadipyl-CoA (R06942, EC 4.2.1.17). Catalysed by enoyl-CoA hydratase: C7M71_021060.
